ecYeastGEM (ecModels, model): Nitrogen metabolism
Organism: Saccharomyces cerevisiae S288C
6 reactions and 5 genes.

1. glutamate dehydrogenase (NAD) (No1) (r_0470No1)
   H2O + L-glutamate + NAD + 1.1574e-05 prot_P33327 → 2-oxoglutarate + ammonium + H+ + NADH  (cytoplasm)
   Genes: GDH2 [YDL215C]

2. glutamate dehydrogenase (NADP) (arm) (arm_r_0471)
   2-oxoglutarate + ammonium + H+ + NADPH → pmet_r_0471  (cytoplasm)
   Genes: GDH3 [YAL062W] or GDH1 [YOR375C]

3. glutamate dehydrogenase (NADP) (No1) (r_0471No1)
   pmet_r_0471 + 5.2087e-06 prot_P39708 → H2O + L-glutamate + NADP(+)  (cytoplasm)
   Genes: GDH3 [YAL062W]

4. glutamine synthetase (No1) (r_0476No1)
   ammonium + ATP + L-glutamate + 5.2709e-06 prot_P32288 → ADP + H+ + L-glutamine + phosphate  (cytoplasm)
   Genes: GLN1 [YPR035W]

5. glutamate synthase (NADH2) (No1) (r_0472No1)
   2-oxoglutarate + H+ + L-glutamine + NADH + 3.9683e-06 prot_Q12680 → 2 L-glutamate + NAD  (cytoplasm)
   Genes: GLT1 [YDL171C]

6. glutamate dehydrogenase (NADP) (No2) (r_0471No2)
   pmet_r_0471 + 5.2087e-06 prot_P07262 → H2O + L-glutamate + NADP(+)  (cytoplasm)
   Genes: GDH1 [YOR375C]

Genes: GDH2, GDH3, GDH1, GLT1, GLN1